# beta-Lactam resistance - Mumia sp. ZJ1417
KEGG pathway muz01501
Organism: Mumia sp. ZJ1417 (Prokaryotes > Bacteria > Actinomycetota > Mumia)
The steps and any description are KEGG's general ones. This genome's genes are matched to them by orthology.
Class: Human Diseases > Drug resistance: antimicrobial

The beta-lactam antibiotics are the most widely used group of antibiotics, which exert their effect by interfering with the structural crosslinking of peptidoglycans in bacterial cell walls. Over the past decades, a rapid increase in the number of beta-lactam-resistant clinical isolates is observed. Bacterial resistance to beta-lactam antibiotics can be achieved by any of the following strategies: producing inactivating enzymes called beta-lactamases, altering the beta-lactam targets of penicillin-binding proteins (PBPs), reducing transport of beta-lactams into the periplasmic space via changes in porins, and using the mechanisms for exclusion of beta-lactams by way of efflux pumps. Resistance may result from intrinsic properties of organisms, through gene mutations, and through plasmid- and transposon-specified genes.

[Interactions and regulation (reference wiring, genes placed by orthology)]
- H4N58_04305 [penP]/H4N58_11950 [penP] inhibits beta-Lactam antibiotics.
- beta-Lactam antibiotics inhibits mrdA and H4N58_07840 [ftsI].
- beta-Lactam antibiotics indirectly activates H4N58_04335 [oppA] group (H4N58_04335 [oppA], H4N58_13425 [oppA], H4N58_04330 [oppB], H4N58_13420 [oppB], H4N58_04325 [oppC], H4N58_13415 [oppC], H4N58_04320 [oppD], H4N58_13410 [oppF], H4N58_04315 [oppF]).
- beta-Lactam antibiotics activates H4N58_12955 [blaR1].
- H4N58_12955 [blaR1] inhibits H4N58_12950 [blaI].
- H4N58_12950 [blaI] represses expression of H4N58_04305 [penP]/H4N58_11950 [penP].
- H4N58_04335 [oppA] group indirectly activates H4N58_13020 [nagZ]/H4N58_14080 [nagZ]/H4N58_15150 [nagZ].
- H4N58_13020 [nagZ]/H4N58_14080 [nagZ]/H4N58_15150 [nagZ] indirectly inhibits H4N58_12950 [blaI].

[Genes]
- H4N58_13020: glycoside hydrolase family 3 protein [K01207; EC 3.2.1.52]
- H4N58_14080: glycoside hydrolase family 3 protein [K01207; EC 3.2.1.52]
- H4N58_15150: glycoside hydrolase family 3 protein [K01207; EC 3.2.1.52]
- H4N58_04335: ABC transporter substrate-binding protein [K15580]
- H4N58_13425: ABC transporter substrate-binding protein [K15580]
- H4N58_04330: ABC transporter permease [K15581]
- H4N58_13420: ABC transporter permease [K15581]
- H4N58_04325: ABC transporter permease [K15582]
- H4N58_13415: ABC transporter permease [K15582]
- H4N58_04320: ABC transporter ATP-binding protein [K15583]
- H4N58_13410: ABC transporter ATP-binding protein [K10823]
- H4N58_04315: ATP-binding cassette domain-containing protein [K10823]
- H4N58_12955: M56 family metallopeptidase [K02172]
- H4N58_12950: BlaI/MecI/CopY family transcriptional regulator [K02171]
- H4N58_04305: serine hydrolase [K17836; EC 3.5.2.6]
- H4N58_11950: serine hydrolase [K17836; EC 3.5.2.6]
- mrdA (H4N58_06305): penicillin-binding protein 2 [K05515; EC 3.4.16.4]
- H4N58_07840: penicillin-binding protein 2 [K03587; EC 3.4.16.4]

[Modules complete in this genome]
- beta-Lactam resistance, Bla system (M00627)
